S-adenosylmethioninamine biosynthesis in Paenibacillus lycopersici

Class: Amine and polyamine biosynthesis. Proteins placed by automatic annotation (unreviewed entries).

Sub-pathway: S-adenosylmethioninamine from S-adenosyl-L-methionine
Step 1 of 1: adenosylmethionine decarboxylase (EC 4.1.1.50). Genes: speD (GXP70_18460, A0A6C0G338), speH (GXP70_20315, A0A6C0G545)
  S-adenosyl-L-methionine + H(+) = S-adenosyl 3-(methylsulfanyl)propylamine + CO2 [RHEA:15981]
